Target: F2r
Organism: Mus musculus (translated from human by orthology)
Evidence: text mining, prediction, high-throughput screens or automatic expansion of pathway diagrams; not curated as such by hand
Identifier: P30558
Protein name: Proteinase-activated receptor 1

Text-mined or predicted regulation:
1. Fyn (Tyrosine-protein kinase Fyn) acts on F2r [Sparser; PMID 24709904]
2. Pkd1 (Polycystin-1) acts on F2r [REACH; PMID 20621068]
3. Prkcb (Protein kinase C beta type) acts on F2r [NetworKIN; PMID 17570479]
4. Prkd1 (Serine/threonine-protein kinase D1) acts on F2r [REACH; PMID 21357900]
5. Rara (Retinoic acid receptor alpha) induces transcription of F2r [GEREDB; PMID 9473767]
6. Transcription factors without a cited paper, each regulates transcription of F2r: Bcl3 [ENCODE-proximal]; Ctcf, Gata2, Hnf4a, Stat1, Tal1 [PAZAR, DoRothEA confidence D]; Fos [HOCOMOCO, PAZAR, DoRothEA confidence C]
7. Phosphorylation at Ser396 by Prkcb [KEA; PMID 17570479]
8. Phosphorylation at Ser401 by Pkd1 [REACH; PMID 20621068]; Prkd1 [REACH; PMID 21357900]